(S)-allantoin degradation in Paraburkholderia humisilvae

Class: Nitrogen metabolism. Proteins placed by automatic annotation (unreviewed entries).

Sub-pathway: (S)-ureidoglycolate from allantoate (aminidohydrolase route)
Step 1 of 1: allantoicase (EC 3.5.3.4). Genes: alc_1 (LMG29542_00637, A0A6J5D548), alc_2 (LMG29542_04684, A0A6J5EEQ0)
  allantoate + H2O = (S)-ureidoglycolate + urea [RHEA:11016]

Not placed at a step:
Member: ureidoglycolate lyase (EC 4.3.2.3). Genes: allA_1 (LMG29542_00638, A0A6J5D1L2), allA_2 (LMG29542_04685, A0A6J5EB35)
  (S)-ureidoglycolate = urea + glyoxylate [RHEA:11304]
